Pathway: Novobiocin biosynthesis - Paracoccus zhejiangensis
KEGG pathway pzh00401
Organism: Paracoccus zhejiangensis (Prokaryotes > Bacteria > Alphaproteobacteria > Paracoccus)
Derived from the reference map by orthology, which does not show that the pathway is active here.
Class: Metabolism > Biosynthesis of other secondary metabolites

Reactions:
  L-Tyrosine <=> 3-(4-Hydroxyphenyl)pyruvate. L-Tyrosine + 2-Oxoglutarate <=> 3-(4-Hydroxyphenyl)pyruvate + L-Glutamate (R00734, EC 2.6.1.1, 2.6.1.9). Catalysed by aspartate aminotransferase: CX676_01205; aspartate aminotransferase: CX676_16825; histidinol-phosphate aminotransferase: CX676_05195, CX676_07420.
  Prephenate => 3-(4-Hydroxyphenyl)pyruvate. Prephenate + NAD+ <=> 3-(4-Hydroxyphenyl)pyruvate + CO2 + NADH + H+ (R01728, EC 1.3.1.12). Catalysed by cyclohexadieny/prephenate dehydrogenase: CX676_05200; prephenate dehydrogenase: CX676_11240.
